Organism: Musa acuminata
Source: MapMan bin assignment (PLAZA 5.0)

Catalytic subunit REV3 (1):
Ma11_g18810

Processivity subunit REV7 (1):
Ma10_g07140

MapMan bin: DNA damage response > DNA repair polymerase activities > DNA polymerase zeta heterodimer
Identifier: 14.2.6
Parent bin: DNA damage response > DNA repair polymerase activities
Child terms with annotated genes: DNA damage response > DNA repair polymerase activities > DNA polymerase zeta heterodimer > catalytic subunit REV3 (1); DNA damage response > DNA repair polymerase activities > DNA polymerase zeta heterodimer > processivity subunit REV7 (1)
